Selenocysteinyl-tRNA(Sec) biosynthesis in Rhizocola hellebori

Class: Aminoacyl-tRNA biosynthesis. Proteins placed by automatic annotation (unreviewed entries).

Sub-pathway: L-seryl-tRNA(Sec) from L-serine and tRNA(Sec)
Step 1 of 1: serine--tRNA ligase (EC 6.1.1.11). Genes: serS_2 (Rhe02_92300, A0A8J3QHV0)
  tRNA(Ser) + L-serine + ATP = L-seryl-tRNA(Ser) + AMP + diphosphate + H(+) [RHEA:12292]
  tRNA(Sec) + L-serine + ATP = L-seryl-tRNA(Sec) + AMP + diphosphate + H(+) [RHEA:42580]

Sub-pathway: selenocysteinyl-tRNA(Sec) from L-seryl-tRNA(Sec) (bacterial route)
Step 1 of 1: L-seryl-tRNA(Sec) selenium transferase (EC 2.9.1.1). Genes: selA (Rhe02_85860, A0A8J3QIS0)
  L-seryl-tRNA(Sec) + selenophosphate + H(+) = L-selenocysteinyl-tRNA(Sec) + phosphate [RHEA:22728]
